Organism: Homo sapiens

Components:
1. NEMP2 (Nuclear envelope integral membrane protein 2, UniProt A6NFY4)
2. PLPP1 (Phospholipid phosphatase 1, UniProt O14494)
3. INSIG1 (Insulin-induced gene 1 protein, UniProt O15503)
4. TSPAN12 (Tetraspanin-12, UniProt O95859)
5. CHRNA4 (Neuronal acetylcholine receptor subunit alpha-4, UniProt P43681)
6. LMBR1L (Protein LMBR1L, UniProt Q6UX01)
7. GPR137 (Integral membrane protein GPR137, UniProt Q96N19)
8. FICD (Protein adenylyltransferase FICD, UniProt Q9BVA6)
9. TMEM117 (Transmembrane protein 117, UniProt Q9H0C3)
10. GPR27 (Probable G protein-coupled receptor 27, UniProt Q9NS67)
11. UTS2R (Urotensin-2 receptor, UniProt Q9UKP6)

hu.MAP: huMAP3_13771.1
Evidence: machine learning method evidence used in automatic assertion (ECO:0008004)

Complex: Predicted complex CHRNA4-FICD-GPR137-GPR27 and others
Complex Portal accession: CPX-14547